Methylglyoxal Metabolism in Fictibacillus enclensis NIO 1003
Subsystem of EMBL GEMs Fictibacillus enclensis NIO 1003, a genome-scale metabolic model of Fictibacillus enclensis NIO 1003. It holds 4 reactions and 9 genes.
The model file names no subsystems; reactions are grouped by the subsystem or pathway that their identifiers have in BiGG, VMH, KEGG or MetaCyc, so a group may be only a fragment of its pathway.

1. Methylglyoxal synthase (MGSA), EC 4.2.3.3
   Dihydroxyacetone phosphate -> Methylglyoxal + Phosphate  (cytosol)
   Genes: WP_061970617.1 or WP_061974857.1 (can also be spontaneous)

2. Aldose reductase (methylglyoxal) (ALR2), EC 1.1.1.-
   H+ + Methylglyoxal + NADPH -> Acetol + NADP+  (cytosol)
   Genes: WP_061972352.1 or WP_082635925.1

3. Lactoylglutathione lyase (LGTHL), EC 4.4.1.5
   Reduced glutathione + Methylglyoxal -> (R)-S-Lactoylglutathione  (cytosol)
   Genes: WP_061970096.1 or WP_061973011.1

4. Hydroxyacylglutathione hydrolase (GLYOX), EC 3.1.2.6
   H2O + (R)-S-Lactoylglutathione -> Reduced glutathione + H+ + D-Lactate  (cytosol)
   Genes: WP_061967104.1 or WP_061967142.1 or WP_061971036.1